Target: Ankrd46
Organism: Mus musculus (translated from human by orthology)
Evidence: text mining, prediction, high-throughput screens or automatic expansion of pathway diagrams; not curated as such by hand
Identifier: Q8BTZ5
Protein name: Ankyrin repeat domain-containing protein 46

Text-mined or predicted regulation:
1. Transcription factors without a cited paper, each regulates transcription of Ankrd46: Cebpa, E2f4, Egr1, Esr1, Ets1, Fos, Foxa1, Foxp1, Gata3, Hif1a, Hnf4a, Mitf, Runx1, Stat1, Tfap2c [PAZAR, DoRothEA confidence D]; Tcf4 [ENCODE-proximal]; Terf2 [ReMap, DoRothEA confidence D]